L-lysine biosynthesis via DAP pathway in Methanofollis aquaemaris

Class: Amino-acid biosynthesis. Proteins placed by automatic annotation (unreviewed entries).

Sub-pathway: (S)-tetrahydrodipicolinate from L-aspartate
Step 1 of 4: aspartate kinase (EC 2.7.2.4). Genes: RJ40_08795 (A0A8A3S8H1)
  L-aspartate + ATP = 4-phospho-L-aspartate + ADP [RHEA:23776]
Step 3 of 4: 4-hydroxy-tetrahydrodipicolinate synthase (EC 4.3.3.7). Genes: dapA (RJ40_02535, A0A8A3S3F2)
  L-aspartate 4-semialdehyde + pyruvate = (2S,4S)-4-hydroxy-2,3,4,5-tetrahydrodipicolinate + H2O + H(+) [RHEA:34171]
Step 4 of 4: 4-hydroxy-tetrahydrodipicolinate reductase (EC 1.17.1.8). Genes: dapB (RJ40_02540, A0A8A3S4B1)
  (S)-2,3,4,5-tetrahydrodipicolinate + NAD(+) + H2O = (2S,4S)-4-hydroxy-2,3,4,5-tetrahydrodipicolinate + NADH + H(+) [RHEA:35323]
  (S)-2,3,4,5-tetrahydrodipicolinate + NADP(+) + H2O = (2S,4S)-4-hydroxy-2,3,4,5-tetrahydrodipicolinate + NADPH + H(+) [RHEA:35331]

Sub-pathway: LL-2,6-diaminopimelate from (S)-tetrahydrodipicolinate (succinylase route)
Step 3 of 3: succinyl-diaminopimelate desuccinylase (EC 3.5.1.18). Genes: RJ40_02485 (A0A8A3S4A0)
  N-succinyl-(2S,6S)-2,6-diaminopimelate + H2O = (2S,6S)-2,6-diaminopimelate + succinate [RHEA:22608]

Sub-pathway: DL-2,6-diaminopimelate from LL-2,6-diaminopimelate
Step 1 of 1: diaminopimelate epimerase (EC 5.1.1.7). Genes: dapF (RJ40_06635, A0A8A3S4X5)
  (2S,6S)-2,6-diaminopimelate = meso-2,6-diaminopimelate [RHEA:15393]

Sub-pathway: L-lysine from DL-2,6-diaminopimelate
Step 1 of 1: diaminopimelate decarboxylase (EC 4.1.1.20). Genes: lysA (RJ40_03265, A0A8A3S4P9)
  meso-2,6-diaminopimelate + H(+) = L-lysine + CO2 [RHEA:15101]

Not placed at a step:
Other members. Genes: asd (RJ40_02550, A0A8A3S491)
